Organism: Quercus lobata
Source: MapMan bin assignment (PLAZA 5.0)

Genes assigned to this bin (1):
- LOC115986530 (phosphoglycerate kinase, chloroplastic)

MapMan bin: Carbohydrate metabolism > plastidial glycolysis > phosphoglycerate kinase
Identifier: 3.12.5
Parent bin: Carbohydrate metabolism > plastidial glycolysis
